# Wdr5
Organism: Rattus norvegicus (translated from human by orthology)
Modification: acetylation
Protein name: WD repeat-containing protein 5

Substrates and sites (the sources may list a subunit or partner of the modifying enzyme):
- H4c2; Hist1h4m; H4c16: Lys9 [SIGNOR; PMID 20018852]; Lys17 [SIGNOR; PMID 20018852]